# Monobactam biosynthesis - Alistipes communis
KEGG pathway acou00261
Organism: Alistipes communis (Prokaryotes > Bacteria > Bacteroidota > Alistipes)
Genes are placed on KEGG's reference pathway by orthology. The organism may not use every step.
Class: Metabolism > Biosynthesis of other secondary metabolites

Reactions
  L-Aspartate => 4-Phospho-L-aspartate. ATP + L-Aspartate <=> ADP + 4-Phospho-L-aspartate (R00480, EC 2.7.2.4). Catalysed by aspartate kinase: lysC (A5CBH24_16320); bifunctional aspartokinase / homoserine dehydrogenase 1: thrA (A5CBH24_18120).
  Pyruvate + L-Aspartate 4-semialdehyde => (2S,4S)-4-Hydroxy-2,3,4,5-tetrahydrodipicolinate. L-Aspartate 4-semialdehyde + Pyruvate <=> (2S,4S)-4-Hydroxy-2,3,4,5-tetrahydrodipicolinate + H2O (R10147, EC 4.3.3.7). Catalysed by 4-hydroxy-tetrahydrodipicolinate synthase: dapA (A5CBH24_26020).
  (2S,4S)-4-Hydroxy-2,3,4,5-tetrahydrodipicolinate => 2,3,4,5-Tetrahydrodipicolinate. 2,3,4,5-Tetrahydrodipicolinate + NAD+ + H2O <=> (2S,4S)-4-Hydroxy-2,3,4,5-tetrahydrodipicolinate + NADH + H+ (R04198, EC 1.17.1.8). Catalysed by 4-hydroxy-tetrahydrodipicolinate reductase: A5CBH24_24690.
  (2S,4S)-4-Hydroxy-2,3,4,5-tetrahydrodipicolinate => 2,3,4,5-Tetrahydrodipicolinate. 2,3,4,5-Tetrahydrodipicolinate + NADP+ + H2O <=> (2S,4S)-4-Hydroxy-2,3,4,5-tetrahydrodipicolinate + NADPH + H+ (R04199, EC 1.17.1.8). Catalysed by 4-hydroxy-tetrahydrodipicolinate reductase: A5CBH24_24690.

Other genes on the map
  asd (A5CBH24_16440): aspartate-semialdehyde dehydrogenase [K00133; EC 1.2.1.11]
